Ascorbate and aldarate metabolism - Vreelandella sulfidaeris
KEGG pathway hsr00053
Organism: Vreelandella sulfidaeris (Prokaryotes > Bacteria > other Gammaproteobacteria > Vreelandella)
The steps and any description are KEGG's general ones. This genome's genes are matched to them by orthology.
Class: Metabolism > Carbohydrate metabolism

Reactions
* UDP-glucose => UDP-glucuronate. UDP-glucose + H2O + 2 NAD+ <=> UDP-glucuronate + 2 NADH + 2 H+ (R00286, EC 1.1.1.22). Catalysed by UDPglucose 6-dehydrogenase: HSBAA_63880, HSBAA_19300.
* D-Glucuronolactone <=> D-Glucarate. D-Glucuronolactone + NAD+ + 2 H2O <=> D-Glucarate + NADH + H+ (R02957, EC 1.2.1.3). Catalysed by aldehyde dehydrogenase (NAD+): HSBAA_48450.
* 2,5-Dioxopentanoate <=> 2-Oxoglutarate. 2,5-Dioxopentanoate + NADP+ + H2O <=> 2-Oxoglutarate + NADPH + H+ (R00264, EC 1.2.1.26, 1.2.1.3). Catalysed by aldehyde dehydrogenase (NAD+): HSBAA_48450; 2,5-dioxopentanoate dehydrogenase: HSBAA_57020, HSBAA_57030.
* L-Arabinonate <=> 2-Dehydro-3-deoxy-L-arabinonate. L-Arabinonate <=> 2-Dehydro-3-deoxy-L-arabinonate + H2O (R02522, EC 4.2.1.25). Catalysed by L-arabonate dehydrase: ilvD_3 (HSBAA_56910).
